Fatty acid biosynthesis in Dryobates pubescens

Class: Lipid metabolism. Proteins placed by automatic annotation (unreviewed entries).

Member: 3-hydroxyacyl-[acyl-carrier-protein] dehydratase (EC 4.2.1.59); 3-oxoacyl-[acyl-carrier-protein] reductase (EC 1.1.1.100); beta-ketoacyl-[acyl-carrier-protein] synthase I (EC 2.3.1.41); [acyl-carrier-protein] S-malonyltransferase (EC 2.3.1.39); enoyl-[acyl-carrier-protein] reductase (NADPH, Re-specific) (EC 1.3.1.39); enoyl-[acyl-carrier-protein] reductase (EC 1.3.1.104); oleoyl-[acyl-carrier-protein] hydrolase (EC 3.1.2.14); [acyl-carrier-protein] S-acetyltransferase (EC 2.3.1.38). Genes: N307_13086 (A0A093G8C4)
  a (3R)-hydroxyacyl-[ACP] = a (2E)-enoyl-[ACP] + H2O [RHEA:13097]
  (3R)-hydroxydecanoyl-[ACP] = (2E)-decenoyl-[ACP] + H2O [RHEA:41860]
  a (3R)-hydroxyacyl-[ACP] + NADP(+) = a 3-oxoacyl-[ACP] + NADPH + H(+) [RHEA:17397]
  a fatty acyl-[ACP] + malonyl-[ACP] + H(+) = a 3-oxoacyl-[ACP] + holo-[ACP] + CO2 [RHEA:22836]
  holo-[ACP] + malonyl-CoA = malonyl-[ACP] + CoA [RHEA:41792]
  dodecanoyl-[ACP] + malonyl-[ACP] + H(+) = 3-oxotetradecanoyl-[ACP] + holo-[ACP] + CO2 [RHEA:41884]
  octanoyl-[ACP] + malonyl-[ACP] + H(+) = 3-oxodecanoyl-[ACP] + holo-[ACP] + CO2 [RHEA:41852]
  decanoyl-[ACP] + malonyl-[ACP] + H(+) = 3-oxododecanoyl-[ACP] + holo-[ACP] + CO2 [RHEA:41868]
  hexanoyl-[ACP] + malonyl-[ACP] + H(+) = 3-oxooctanoyl-[ACP] + holo-[ACP] + CO2 [RHEA:41836]
  tetradecanoyl-[ACP] + malonyl-[ACP] + H(+) = 3-oxohexadecanoyl-[ACP] + holo-[ACP] + CO2 [RHEA:41900]
  butanoyl-[ACP] + malonyl-[ACP] + H(+) = 3-oxohexanoyl-[ACP] + holo-[ACP] + CO2 [RHEA:41820]
  a 2,3-saturated acyl-[ACP] + NADP(+) = a (2E)-enoyl-[ACP] + NADPH + H(+) [RHEA:22564]
  (3R)-hydroxyhexadecanoyl-[ACP] = (2E)-hexadecenoyl-[ACP] + H2O [RHEA:41908]
  (3R)-hydroxyoctanoyl-[ACP] = (2E)-octenoyl-[ACP] + H2O [RHEA:41844]
  3-oxohexadecanoyl-[ACP] + NADPH + H(+) = (3R)-hydroxyhexadecanoyl-[ACP] + NADP(+) [RHEA:41904]
  3-oxobutanoyl-[ACP] + NADPH + H(+) = (3R)-hydroxybutanoyl-[ACP] + NADP(+) [RHEA:41804]
  (3R)-hydroxydodecanoyl-[ACP] = (2E)-dodecenoyl-[ACP] + H2O [RHEA:41876]
  (3R)-hydroxybutanoyl-[ACP] = (2E)-butenoyl-[ACP] + H2O [RHEA:41808]
  (2E)-butenoyl-[ACP] + NADPH + H(+) = butanoyl-[ACP] + NADP(+) [RHEA:41812]
  3-oxohexanoyl-[ACP] + NADPH + H(+) = (3R)-hydroxyhexanoyl-[ACP] + NADP(+) [RHEA:41824]
  hexadecanoyl-[ACP] + malonyl-[ACP] + H(+) = 3-oxooctadecanoyl-[ACP] + holo-[ACP] + CO2 [RHEA:41916]
  (3R)-hydroxytetradecanoyl-[ACP] = (2E)-tetradecenoyl-[ACP] + H2O [RHEA:41892]
  (3R)-hydroxyhexanoyl-[ACP] = (2E)-hexenoyl-[ACP] + H2O [RHEA:41828]
  3-oxodecanoyl-[ACP] + NADPH + H(+) = (3R)-hydroxydecanoyl-[ACP] + NADP(+) [RHEA:41856]
  3-oxooctanoyl-[ACP] + NADPH + H(+) = (3R)-hydroxyoctanoyl-[ACP] + NADP(+) [RHEA:41840]
  3-oxododecanoyl-[ACP] + NADPH + H(+) = (3R)-hydroxydodecanoyl-[ACP] + NADP(+) [RHEA:41872]
  (2E)-octadecenoyl-[ACP] + NADPH + H(+) = octadecanoyl-[ACP] + NADP(+) [RHEA:41928]
  (2E)-tetradecenoyl-[ACP] + NADPH + H(+) = tetradecanoyl-[ACP] + NADP(+) [RHEA:41896]
  (2E)-hexenoyl-[ACP] + NADPH + H(+) = hexanoyl-[ACP] + NADP(+) [RHEA:41832]
  (2E)-hexadecenoyl-[ACP] + NADPH + H(+) = hexadecanoyl-[ACP] + NADP(+) [RHEA:41912]
  acetyl-[ACP] + malonyl-[ACP] + H(+) = 3-oxobutanoyl-[ACP] + holo-[ACP] + CO2 [RHEA:41800]
  3-oxotetradecanoyl-[ACP] + NADPH + H(+) = (3R)-hydroxytetradecanoyl-[ACP] + NADP(+) [RHEA:41888]
  (2E)-decenoyl-[ACP] + NADPH + H(+) = decanoyl-[ACP] + NADP(+) [RHEA:41864]
  (2E)-dodecenoyl-[ACP] + NADPH + H(+) = dodecanoyl-[ACP] + NADP(+) [RHEA:41880]
  tetradecanoyl-[ACP] + H2O = tetradecanoate + holo-[ACP] + H(+) [RHEA:30123]
  hexadecanoyl-[ACP] + H2O = hexadecanoate + holo-[ACP] + H(+) [RHEA:41932]
  (2E)-octenoyl-[ACP] + NADPH + H(+) = octanoyl-[ACP] + NADP(+) [RHEA:41848]
  (3R)-hydroxyoctadecanoyl-[ACP] = (2E)-octadecenoyl-[ACP] + H2O [RHEA:41924]
  holo-[ACP] + acetyl-CoA = acetyl-[ACP] + CoA [RHEA:41788]
  3-oxooctadecanoyl-[ACP] + NADPH + H(+) = (3R)-hydroxyoctadecanoyl-[ACP] + NADP(+) [RHEA:41920]
Member: [acyl-carrier-protein] S-malonyltransferase (EC 2.3.1.39). Genes: N307_06409 (A0A093G1H3), N307_09098 (A0A093GG49), N307_09100 (A0A093GGH7)
  holo-[ACP] + malonyl-CoA = malonyl-[ACP] + CoA [RHEA:41792]
Member: very-long-chain (3R)-3-hydroxyacyl-CoA dehydratase (EC 4.2.1.134). Genes: N307_04441 (A0A093FZX0), N307_02190 (A0A093GKY8), N307_02684 (A0A093GT03), N307_05316 (A0A093IZD4)
  a very-long-chain (3R)-3-hydroxyacyl-CoA = a very-long-chain (2E)-enoyl-CoA + H2O [RHEA:45812]
  (3R)-hydroxyhexadecanoyl-CoA = (2E)-hexadecenoyl-CoA + H2O [RHEA:39159]
